Molybdopterin biosynthesis in Adhaeribacter aerolatus

Class: Cofactor biosynthesis. Proteins placed by automatic annotation (unreviewed entries).

Member: molybdopterin molybdotransferase (EC 2.10.1.1). Genes: moeA (AAE02nite_01280, A0A512ARX6)
  adenylyl-molybdopterin + molybdate = Mo-molybdopterin + AMP + H(+) [RHEA:35047]
Member: GTP 3',8-cyclase (EC 4.1.99.22). Genes: AAE02nite_03020 (A0A512ASF0)
  GTP + AH2 + S-adenosyl-L-methionine = (8S)-3',8-cyclo-7,8-dihydroguanosine 5'-triphosphate + 5'-deoxyadenosine + L-methionine + A + H(+) [RHEA:49576]
Member: cyclic pyranopterin monophosphate synthase (EC 4.6.1.17). Genes: moaC (AAE02nite_03080, A0A512ASF4)
  (8S)-3',8-cyclo-7,8-dihydroguanosine 5'-triphosphate = cyclic pyranopterin phosphate + diphosphate [RHEA:49580]
Other members. Genes: moaD (AAE02nite_03030, A0A512ASF5)
